DUMP biosynthesis in Brachyspira hyodysenteriae ATCC 27164

Class: Pyrimidine metabolism. Proteins placed by automatic annotation (unreviewed entries).

Sub-pathway: dUMP from dCTP (dUTP route)
Step 2 of 2: dUTP diphosphatase (EC 3.6.1.23). Genes: dut (BHYOB78_00895, A0A3B6VPD2)
  dUTP + H2O = dUMP + diphosphate + H(+) [RHEA:10248]
